MapMan bin: RNA biosynthesis > transcriptional activation > HB (Homeobox) superfamily
Species: Cyanidioschyzon merolae
Database: MapMan bin assignment (Mercator4 X4, Ensembl Plants 39)
Identifier: 15.7.3
Parent bin: RNA biosynthesis > transcriptional activation
Child terms with annotated genes: RNA biosynthesis > transcriptional activation > HB (Homeobox) superfamily > BEL transcription factor (1)

RNA biosynthesis > transcriptional activation > HB (Homeobox) superfamily > BEL transcription factor (1):
- CYME_CMR176C (unknown homeobox protein)
